Organism: Thalassospira mesophila. Proteins placed by automatic annotation (unreviewed entries).

Sub-pathway: CO(2) and NH(3) from urea (urease route)
Step 1 of 1: urease (EC 3.5.1.5). Genes: ureC (TMES_02890, A0A1Y2L4S3), ureB (TMES_02885, A0A1Y2L558), ureA (TMES_02880, A0A1Y2L768)
  urea + 2 H2O + H(+) = hydrogencarbonate + 2 NH4(+) [RHEA:20557]

Pathway: urea degradation (nitrogen metabolism) in Thalassospira mesophila.
